EMBL GEMs Sulfuritalea hydrogenivorans sk43H DSM 22779: Valine, leucine, and isoleucine metabolism
Organism: Sulfuritalea hydrogenivorans sk43H DSM 22779
18 reactions and 12 genes.
The model file names no subsystems; reactions are grouped by the subsystem or pathway that their identifiers have in BiGG, VMH, KEGG or MetaCyc, so a group may be only a fragment of its pathway.

reaction | equation | compartment | EC | gene rule | PMID
3HBCOAHL: 3-hydroxyisobutyryl-CoA hydrolase | H2O + (S)-3-Hydroxyisobutyryl-CoA -> Coenzyme A + H+ + 3-Hydroxy-2-methylpropanoate | cytosol | 3.1.2.4 | - | -
HIBDkt: 3-hydroxyisobutyrate dehydrogenase | Nicotinamide adenine dinucleotide + 3-Hydroxy-2-methylpropanoate -> H+ + Nicotinamide adenine dinucleotide - reduced + (S)-Methylmalonate semialdehyde | cytosol | 1.1.1.35 | - | -
ACLS: Acetolactate synthase | H+ + 2 Pyruvate -> (S)-2-Acetolactate + CO2 | cytosol | 2.2.1.6 | WP_041100051.1 or (WP_041099919.1 and WP_041099921.1) | -
KARA1: Ketol-acid reductoisomerase (2,3-dihydroxy-3-methylbutanoate) | (R)-2,3-Dihydroxy-3-methylbutanoate + Nicotinamide adenine dinucleotide phosphate <-> (S)-2-Acetolactate + H+ + Nicotinamide adenine dinucleotide phosphate - reduced | cytosol | 1.1.1.86 | WP_041099917.1 | -
ACOADH2: Acyl CoA dehydrogenase  isobutyryl CoA | O2 + 2 Isobutyryl-CoA -> 2 H2O + 2 2-Methylprop-2-enoyl-CoA | cytosol | 1.3.99.2 | WP_041101304.1 | -
DHAD1: Dihydroxy-acid dehydratase (2,3-dihydroxy-3-methylbutanoate) | (R)-2,3-Dihydroxy-3-methylbutanoate -> 3-Methyl-2-oxobutanoate + H2O | cytosol | 4.2.1.9 | WP_041096517.1 | -
IPPS: 2-isopropylmalate synthase | 3-Methyl-2-oxobutanoate + Acetyl-CoA + H2O -> 3-Carboxy-3-hydroxy-4-methylpentanoate + Coenzyme A + H+ | cytosol | 2.3.3.13 | WP_041099915.1 | -
IPPMIb: 2-isopropylmalate hydratase | 2-Isopropylmaleate + H2O <-> 3-Carboxy-3-hydroxy-4-methylpentanoate | cytosol | 4.2.1.33 | WP_041097998.1 or (WP_041097998.1 and WP_041098000.1) | -
VALTA: Valine transaminase | 2-Oxoglutarate + L-Valine <-> 3-Methyl-2-oxobutanoate + L-Glutamate | cytosol | 2.6.1.6 | WP_041097288.1 | -
ILETA: Isoleucine transaminase | 2-Oxoglutarate + L-Isoleucine <-> (S)-3-Methyl-2-oxopentanoate + L-Glutamate | cytosol | 2.6.1.42 | WP_041097288.1 | -
LEUTAi: Leucine transaminase (irreversible) | 4-Methyl-2-oxopentanoate + L-Glutamate -> 2-Oxoglutarate + L-Leucine | cytosol | 2.6.1.67 | WP_041097288.1 | -
IPMD: 3-isopropylmalate dehydrogenase | 3-Carboxy-2-hydroxy-4-methylpentanoate + Nicotinamide adenine dinucleotide -> 3-Carboxy-4-methyl-2-oxopentanoate + H+ + Nicotinamide adenine dinucleotide - reduced | cytosol | 1.1.1.85 | WP_041098001.1 | -
OMCDC: 2-Oxo-4-methyl-3-carboxypentanoate decarboxylation | 3-Carboxy-4-methyl-2-oxopentanoate + H+ -> 4-Methyl-2-oxopentanoate + CO2 | cytosol | 1.1.1.85 | none (spontaneous) | -
IPPMIa: 3-isopropylmalate dehydratase | 3-Carboxy-2-hydroxy-4-methylpentanoate <-> 2-Isopropylmaleate + H2O | cytosol | 4.2.1.33 | WP_041097998.1 or (WP_041097998.1 and WP_041098000.1) | -
THRD_L: L-threonine deaminase | L-Threonine -> 2-Oxobutanoate + Ammonium | cytosol | 4.3.1.19 | WP_041101209.1 | -
ACHBS: 2-aceto-2-hydroxybutanoate synthase | 2-Oxobutanoate + H+ + Pyruvate -> (S)-2-Aceto-2-hydroxybutanoate + CO2 | cytosol | 2.2.1.6 | WP_041099919.1 and WP_041099921.1 | -
KARA2: Ketol-acid reductoisomerase (2-Acetolactate) | (S)-2-Aceto-2-hydroxybutanoate + H+ + Nicotinamide adenine dinucleotide phosphate - reduced <-> (R)-2,3-Dihydroxy-3-methylpentanoate + Nicotinamide adenine dinucleotide phosphate | cytosol | 1.1.1.86 | WP_041099917.1 | -
DHAD2: Dihydroxy-acid dehydratase (2,3-dihydroxy-3-methylpentanoate) | (R)-2,3-Dihydroxy-3-methylpentanoate -> (S)-3-Methyl-2-oxopentanoate + H2O | cytosol | 4.2.1.9 | WP_041096517.1 | -

Genes: WP_041099919.1, WP_041099921.1, WP_041100051.1, WP_041101304.1, WP_041096517.1, WP_041097288.1, WP_041098001.1, WP_041097998.1, WP_041098000.1, WP_041099915.1, WP_041099917.1, WP_041101209.1